Organism: Dyella tabacisoli. Proteins placed by automatic annotation (unreviewed entries).

Other members. Genes: efp (DVJ77_03545, A0A369UZA7)

Pathway: polypeptide chain elongation (protein biosynthesis) in Dyella tabacisoli.
